Pathway: RNA polymerase - Kushneria phosphatilytica
KEGG pathway kuy03020
Organism: Kushneria phosphatilytica (Prokaryotes > Bacteria > other Gammaproteobacteria > Kushneria)
Derived from the reference map by orthology, which does not show that the pathway is active here.
Class: Genetic Information Processing > Transcription

Genes
  rpoB (FY550_14040): DNA-directed RNA polymerase subunit beta [K03043; EC 2.7.7.6]
  rpoC (FY550_14035): DNA-directed RNA polymerase subunit beta' [K03046; EC 2.7.7.6]
  rpoA (FY550_13880): DNA-directed RNA polymerase subunit alpha [K03040; EC 2.7.7.6]
  rpoZ (FY550_16435): DNA-directed RNA polymerase subunit omega [K03060; EC 2.7.7.6]
